Fatty Acid Degradation in Methylobacterium sp. 4-46
Subsystem of KBase model GCF_000019365.1, a genome-scale metabolic model of Methylobacterium sp. 4-46. It holds 5 reactions and 19 genes.
The model file names no subsystems; reactions are grouped by the subsystem or pathway that their identifiers have in BiGG, VMH, KEGG or MetaCyc, so a group may be only a fragment of its pathway.

1. (S)-3-Hydroxybutanoyl-CoA:NAD+ oxidoreductase (rxn01451_c0), EC 1.1.1.211, 1.1.1.35
   NAD + (S)-3-Hydroxybutyryl-CoA ⇌ NADH + H+ + Acetoacetyl-CoA  (cytosol)
   Genes: M446_RS09620 and M446_RS04320 and M446_RS22260 and M446_RS15800 and M446_RS01130 and M446_RS15720 and M446_RS21590

2. Acetyl-CoA:acetyl-CoA C-acetyltransferase (rxn00178_c0), EC 2.3.1.9
   2 Acetyl-CoA ⇌ CoA + Acetoacetyl-CoA  (cytosol)
   Genes: (M446_RS11435 and M446_RS01135 and M446_RS15710 and M446_RS31950) or (M446_RS01135 and M446_RS11435 and M446_RS05920 and M446_RS25460 and M446_RS15710)

3. (S)-3-Hydroxybutanoyl-CoA 3-epimerase (rxn02345_c0), EC 5.1.2.3
   (S)-3-Hydroxybutyryl-CoA ⇌ (R)-3-Hydroxybutanoyl-CoA  (cytosol)
   Genes: M446_RS01130 and M446_RS15720

4. (S)-3-Hydroxybutanoyl-CoA hydro-lyase (rxn02167_c0), EC 4.2.1.-, 4.2.1.17, 4.2.1.55
   (S)-3-Hydroxybutyryl-CoA ⇌ H2O + Crotonyl-CoA  (cytosol)
   Genes: M446_RS08380 and M446_RS01130 and M446_RS22120 and M446_RS11300 and M446_RS16605 and M446_RS06335

5. Butanoyl-CoA:oxygen 2-oxidoreductase (rxn00872_c0), EC 1.3.3.6, 1.3.8.1, 1.3.99.-
   Crotonyl-CoA + FADH2 → FAD + H+ + Butyryl-CoA  (cytosol)
   Genes: M446_RS11035